MapMan bin: Protein modification > phosphorylation > protein dual-specifity phosphatase families
Species: Zoysia japonica ssp. nagirizaki
Database: MapMan bin assignment (PLAZA 5.0)
Identifier: 18.4.27
Parent bin: Protein modification > phosphorylation
Child terms with annotated genes: Protein modification > phosphorylation > protein dual-specifity phosphatase families > MAP-kinase phosphatase (6)

Protein modification > phosphorylation > protein dual-specifity phosphatase families > MAP-kinase phosphatase (6):
- Zjn_sc00016.1.g05820.1.sm.mkhc
- Zjn_sc00035.1.g02430.1.am.mkhc
- Zjn_sc00067.1.g00440.1.am.mkhc
- Zjn_sc00115.1.g01040.1.am.mkhc
- Zjn_sc00170.1.g00200.1.cf.mkhc
- Zjn_sc00209.1.g00150.1.sm.mkhc
